Organism: Mus musculus
Source: Rat Genome Database disease ontology annotations
Evidence codes: ISO sequence orthology

Genes annotated directly (25):
- Eln (elastin): ISO from ClinVar PMID:28492532
- Alx4 (aristaless-like homeobox 4): ISO from ClinVar PMID:19692347
- Ace (angiotensin I converting enzyme): ISO PMID:18419956
- Acadvl (acyl-Coenzyme A dehydrogenase, very long chain): ISO from ClinVar PMID:17999356
- Kmt2d (lysine (K)-specific methyltransferase 2D): ISO from ClinVar PMID:18414213
- Eef1a2 (eukaryotic translation elongation factor 1 alpha 2): ISO from ClinVar PMID:25741868
- Obsl1 (obscurin-like 1): ISO from ClinVar PMID:25741868
- Chd7 (chromodomain helicase DNA binding protein 7): ISO from ClinVar PMID:16400610
- Jag1 (jagged 1): ISO from ClinVar PMID:10220506
- Smad6 (SMAD family member 6): ISO from ClinVar PMID:25741868
- Rnf213 (ring finger protein 213): ISO from ClinVar PMID:28492532
- Nf1 (neurofibromin 1): ISO from ClinVar PMID:17576681
- Gata6 (GATA binding protein 6): ISO from ClinVar PMID:29483232
- Ets1 (Ets proto-oncogene 1, transcription factor): ISO from ClinVar PMID:25741868
- Dyrk1a (dual-specificity tyrosine phosphorylation regulated kinase 1a): ISO from ClinVar PMID:25741868
- Ptpn11 (protein tyrosine phosphatase, non-receptor type 11): ISO from ClinVar PMID:11992261
- Spop (speckle-type BTB/POZ protein): ISO from ClinVar PMID:25741868
- Stat3 (signal transducer and activator of transcription 3): ISO from ClinVar PMID:25741868
- Mthfr (methylenetetrahydrofolate reductase): ISO PMID:19764075
- Ep300 (E1A binding protein p300): ISO from ClinVar PMID:25741868
- Pgm1 (phosphoglucomutase 1): ISO from ClinVar PMID:19625727
- Agt (angiotensinogen): treatment, ISO PMID:21450583
- Kynu (kynureninase): ISO from ClinVar PMID:25741868
- Nipbl (NIPBL cohesin loading factor): ISO from ClinVar PMID:25741868
- Zfp148 (zinc finger protein 148): ISO from ClinVar PMID:25741868

Genes annotated directly: ISO from ClinVar (6):
Hecw2, Myh6, Myo15a, Notch1, Nsd1, Unc13a

Further genes annotated to more specific terms (1):
- Braf (B-Raf proto-oncogene, serine/threonine kinase)

Disease: coarctation of the aorta
A congenital heart disease that is characterized by the luminal narrowing of the thoracic aortic arch, typically located just beyond the left subclavian artery. This narrowing creates an obstruction that can lead to significant cardiovascular complications, including systemic hypertension, left ventricular hypertrophy, and eventually heart failure.
Identifier: DOID:0051054
Synonyms: Aorta Coarctation; Aorta Dominant Coarctation; Aortic Coarctation; Aortic Coarctations; Coarctation of Aorta; Coarctation of Aorta Dominant
Parent terms: is a congenital heart disease
Child terms with annotated genes: PHACE Association (1)
